# Rpl36l3
Organism: Rattus norvegicus (translated from human by orthology)
Identifier: D3ZZ95

Regulation collected from pathway and interaction resources:
Signalling regulators without a cited paper, each activates Rpl36l3: Eif5b, Eif6 [Wang]
A6HC66 regulates transcription of Rpl36l3 [HTRIdb; PMID 19828020]
Binding partners, no direction known: A0A8I6AAL9 [HINT, SPIKE; PMID 17353931, 33961781]; A0A8I6AM85 [HINT, HPRD, SPIKE, Wang; PMID 33961781, 16169070]; A0A8J8YIF6 [HINT, Wang; PMID 23636399, 25901680, 25957688, 27665925, 29143818, 31080011, 31160784, 32268098, 32601485, 32669547, 32680882, 32687489, 33009412, 33479117, 33961781, 35674491, 36259929, 36302773, 36909531, 37020024, 37410842, 37491604, 37992713, 38227611, 38383785, 38383789]; A6HMH8 [HINT, SPIKE; PMID 17353931, 33961781]; AABR07072440.1 [HINT, Wang; PMID 23636399, 25901680, 25957688, 27665925, 29143818, 31080011, 31160784, 32268098, 32601485, 32669547, 32680882, 32687489, 33009412, 33479117, 33961781, 35674491, 36259929, 36302773, 36909531, 37020024, 37410842, 37491604, 37992713, 38227611, 38383785, 38383789]; App [HINT, InnateDB; PMID 21244100, 21832049]; Cnbp [HINT, SPIKE; PMID 17353931, 33961781]; Mageb1 [HINT, SPIKE; PMID 17353931, 33961781]; Mageb1l1 [HINT, SPIKE; PMID 17353931, 33961781]; Rpl11 [HINT, Wang; PMID 33961781, 35271311]; Rpl27al5 [HINT, Wang; PMID 23636399, 25901680, 25957688, 27665925, 29143818, 31080011, 31160784, 32268098, 32601485, 32669547, 32680882, 32687489, 33009412, 33479117, 33961781, 35674491, 36259929, 36302773, 36909531, 37020024, 37410842, 37491604, 37992713, 38227611, 38383785, 38383789]; Rpl27al7 [HINT, Wang; PMID 23636399, 25901680, 25957688, 27665925, 29143818, 31080011, 31160784, 32268098, 32601485, 32669547, 32680882, 32687489, 33009412, 33479117, 33961781, 35674491, 36259929, 36302773, 36909531, 37020024, 37410842, 37491604, 37992713, 38227611, 38383785, 38383789]; Rpl4-ps1 [HINT, Wang; PMID 33961781, 35271311]; Rpl7a [HINT, Wang; PMID 23636399, 25901680, 25957688, 27665925, 29143818, 31080011, 31160784, 32268098, 32601485, 32669547, 32680882, 32687489, 33009412, 33479117, 33961781, 35674491, 36259929, 36302773, 36909531, 37020024, 37410842, 37491604, 37992713, 38227611, 38383785, 38383789]